MapMan bin: RNA biosynthesis > DNA-dependent RNA polymerase (Pol) complexes > Pol III catalytic components
Species: Populus trichocarpa
Database: MapMan bin assignment (PLAZA 5.0)
Identifier: 15.1.3
Parent bin: RNA biosynthesis > DNA-dependent RNA polymerase (Pol) complexes
Child terms with annotated genes: RNA biosynthesis > DNA-dependent RNA polymerase (Pol) complexes > Pol III catalytic components > subunit 1 (1); RNA biosynthesis > DNA-dependent RNA polymerase (Pol) complexes > Pol III catalytic components > subunit 2 (1)

RNA biosynthesis > DNA-dependent RNA polymerase (Pol) complexes > Pol III catalytic components > subunit 1 (1):
LOC7467656

RNA biosynthesis > DNA-dependent RNA polymerase (Pol) complexes > Pol III catalytic components > subunit 2 (1):
- LOC7464475 (DNA-directed RNA polymerase III subunit 2)
